Organism: Medicago truncatula
Source: MapMan bin assignment (PLAZA 5.0)

Genes assigned to this bin (1):
- Medtr1g115410

MapMan bin: Photosynthesis > photophosphorylation > chlororespiration > NADH dehydrogenase-like (NDH) complex > lumen subcomplex L > component PnsL1
Identifier: 1.1.8.1.4.1
Parent bin: Photosynthesis > photophosphorylation > chlororespiration > NADH dehydrogenase-like (NDH) complex > lumen subcomplex L
